EMBL GEMs Chromobacterium subtsugae PRAA4 1: Lipopolysaccharide Biosynthesis / Recycling
Organism: Chromobacterium subtsugae PRAA4 1
34 reactions and 37 genes.
The model file names no subsystems; reactions are grouped by the subsystem or pathway that their identifiers have in BiGG, VMH, KEGG or MetaCyc, so a group may be only a fragment of its pathway.

reaction | equation | compartment | EC | gene rule | PMID
KDOPS: 3-deoxy -D-manno-octulosonic -acid 8-phosphate synthase | D-Arabinose 5-phosphate + H2O + Phosphoenolpyruvate → 3-Deoxy-D-manno-octulosonate 8-phosphate + Phosphate | cytosol | 2.5.1.55 | kdsA [WP_043574243_1] or WP_080509407.1 | -
KDOPP: 3-deoxy-manno-octulosonate-8-phosphatase | H2O + 3-Deoxy-D-manno-octulosonate 8-phosphate → 3-Deoxy-D-manno-2-octulosonate + Phosphate | cytosol | 3.1.3.45 | WP_047236967.1 | -
KDOCT2: 3-deoxy-manno-octulosonate cytidylyltransferase | CTP + 3-Deoxy-D-manno-2-octulosonate → CMP-3-deoxy-D-manno-octulosonate + Diphosphate | cytosol | 2.7.7.38 | WP_047236974.1 | -
MOAT: 3-deoxy-D-manno-octulosonic acid transferase | CMP-3-deoxy-D-manno-octulosonate + 2,3,2'3'-Tetrakis(beta-hydroxymyristoyl)-D-glucosaminyl-1,6-beta-D-glucosamine 1,4'-bisphosphate → CMP + H+ + KDO-lipid IV(A) | cytosol | 2.4.99.12 | WP_047237812.1 | -
MOAT2: 3-deoxy-D-manno-octulosonic acid transferase | CMP-3-deoxy-D-manno-octulosonate + KDO-lipid IV(A) → CMP + H+ + KDO(2)-lipid IV(A) | cytosol | 2.4.99.13 | WP_047237812.1 | -
EDTXS1: Endotoxin Synthesis (lauroyl transferase) | Dodecanoyl-ACP (n-C12:0ACP) + KDO(2)-lipid IV(A) → Acyl carrier protein + KDO(2)-lipid IV(A) with laurate | cytosol | 2.3.1.241 | U6151_RS19940 [WP_043580297_1] | -
UAGAAT: UDP-N-acetylglucosamine acyltransferase | (R)-3-Hydroxytetradecanoyl-[acyl-carrier protein] + UDP-N-acetyl-D-glucosamine ⇌ Acyl carrier protein + UDP-3-O-(3-hydroxytetradecanoyl)-N-acetylglucosamine | cytosol | 2.3.1.129 | WP_047243195.1 or (acpP [WP_043574342_1] and WP_047243195.1) | -
UHGADA: UDP-3-O-acetylglucosamine deacetylase | H2O + UDP-3-O-(3-hydroxytetradecanoyl)-N-acetylglucosamine → Acetate + UDP-3-O-(3-hydroxytetradecanoyl)-D-glucosamine | cytosol | 3.5.1.108 | WP_080509429.1 | -
U23GAAT: UDP-3-O-(3-hydroxymyristoyl)glucosamine acyltransferase | (R)-3-Hydroxytetradecanoyl-[acyl-carrier protein] + UDP-3-O-(3-hydroxytetradecanoyl)-D-glucosamine → Acyl carrier protein + H+ + UDP-2,3-bis(3-hydroxytetradecanoyl)glucosamine | cytosol | 2.3.1.191 | lpxD [WP_043572350_1] | -
LPADSS: Lipid A disaccaride synthase | 2,3-Bis(3-hydroxytetradecanoyl)-beta-D-glucosaminyl 1-phosphate + UDP-2,3-bis(3-hydroxytetradecanoyl)glucosamine → H+ + Lipid A Disaccharide + UDP | cytosol | 2.4.1.182 | lpxB [WP_043572342_1] | -
TDSK: Tetraacyldisaccharide 4'kinase | ATP + Lipid A Disaccharide → ADP + H+ + 2,3,2'3'-Tetrakis(beta-hydroxymyristoyl)-D-glucosaminyl-1,6-beta-D-glucosamine 1,4'-bisphosphate | cytosol | 2.7.1.130 | WP_047236975.1 | -
USHD: UDP-sugar hydrolase | H2O + UDP-2,3-bis(3-hydroxytetradecanoyl)glucosamine → 2 H+ + 2,3-Bis(3-hydroxytetradecanoyl)-beta-D-glucosaminyl 1-phosphate + UMP | cytosol | 3.6.1.54 | WP_047237708.1 or WP_065201831.1 | -
EDTXS2: Endotoxin Synthesis (myristoyl transferase) | KDO(2)-lipid IV(A) with laurate + Myristoyl-ACP (n-C14:0ACP) → Acyl carrier protein + KDO(2)-lipid (A) | cytosol | 2.3.1.243 | - | -
HEPT1: Heptosyltransferase I (LPS core synthesis) | ADP-L-glycero-D-manno-heptose + KDO(2)-lipid (A) → ADP + H+ + Heptosyl-kdo2-lipidA | cytosol | 2.4 | waaC [WP_043575163_1] | -
HEPT2: Heptosyltransferase II (LPS core synthesis) | ADP-L-glycero-D-manno-heptose + Heptosyl-kdo2-lipidA → ADP + H+ + Heptosyl-heptosyl-kdo2-lipidA | cytosol | 2 | WP_047237314.1 or U6151_RS20705 [WP_052258306_1] | -
GLCTR4: Glucosyltransferase (LPS core synthesis) (glucosyl-(1->4Hep1)-heptosyl-(1->3)-heptosyl-(1->5)-kdo2-lipidA) | Heptosyl-heptosyl-kdo2-lipidA + UDPglucose → H+ + UDP + Glucosyl-heptosyl-heptosyl-kdo2-lipidA | cytosol | - | U6151_RS03895 [WP_043576946_1] | -
HEPT5: Heptosyltransferase (LPS core synthesis) (heptosyl-(1->3Hep2)-glucosyl-(1->4Hep1)-heptosyl-(1->3)-heptosyl-(1->5)-kdo2-lipidA) | ADP-L-glycero-D-manno-heptose + Glucosyl-heptosyl-heptosyl-kdo2-lipidA → ADP + H+ + Heptosyl-glucosyl-heptosyl-heptosyl-kdo2-lipidA | cytosol | - | - | -
GM1LIPAabcpp: Geobacter metallireucens modelified lipid A transport via ABC system (periplasm) | ATP [cytosol] + H2O [cytosol] + Heptosyl-glucosyl-heptosyl-heptosyl-kdo2-lipidA [cytosol] → ADP [cytosol] + H+ [cytosol] + Phosphate [cytosol] + Heptosyl-glucosyl-heptosyl-heptosyl-kdo2-lipidA [periplasm] | several | - | WP_047236728.1 | -
LA4NTGM1pp: 4-amino-4-deoxy-L-arabinotransferase (LPS lipid A modification, periplasmic face of membrane)) | Undecaprenyl phosphate-4-amino-4-deoxy-L-arabinose + Heptosyl-glucosyl-heptosyl-heptosyl-kdo2-lipidA → Undecaprenyl phosphate + 4-Amino-4-deoxy-L-arabinose modified core oligosaccharide lipid A (G. metallireducens, variant 1) | periplasm | - | WP_065202118.1 | -
GM1LIPAabctex: G. metallireducens core lipid A transport via ABC system (periplasm to extracellular) | ATP [cytosol] + H2O [cytosol] + 4-Amino-4-deoxy-L-arabinose modified core oligosaccharide lipid A (G. metallireducens, variant 1) [periplasm] → ADP [cytosol] + H+ [cytosol] + Phosphate [cytosol] + 4-Amino-4-deoxy-L-arabinose modified core oligosaccharide lipid A (G. metallireducens, variant 1) [extracellular space] | several | - | - | -
UDCPPtppi: Undecaprenyl phosphate transport (cytoplasm to periplasm) | Undecaprenyl phosphate [periplasm] → Undecaprenyl phosphate [cytosol] | several | - | - | -
UPLA4FNT: Undecaprenyl phosphate-L-Ara4FN transferase | Undecaprenyl phosphate + Uridine 5''-diphospho-{beta}-4-deoxy-4-formamido-L-arabinose → Undecaprenyl phosphate-4-amino-4-formyl-L-arabinose + UDP | cytosol | - | U6151_RS03585 [WP_043576815_1] or WP_047237111.1 or U6151_RS18835 [WP_052258089_1] | -
UPLA4FNF: Undecaprenyl phosphate-L-Ara4FN formylase | H2O + Undecaprenyl phosphate-4-amino-4-formyl-L-arabinose → Formate + Undecaprenyl phosphate-4-amino-4-deoxy-L-arabinose | cytosol | - | WP_065202121.1 | -
ULA4Ntppi: Transport (cytoplasm to periplasm) | Undecaprenyl phosphate-4-amino-4-deoxy-L-arabinose [cytosol] → Undecaprenyl phosphate-4-amino-4-deoxy-L-arabinose [periplasm] | several | - | - | -
LIPAabcpp: Lipid A transport via ABC system (periplasm) | ATP [cytosol] + H2O [cytosol] + KDO(2)-lipid (A) [cytosol] → ADP [cytosol] + H+ [cytosol] + Phosphate [cytosol] + KDO(2)-lipid (A) [periplasm] | several | - | msbA [WP_043576942_1] or WP_047236728.1 | -
LIPAabctex: Lipid A transport via ABC system (periplasm to extracellular) | ATP [cytosol] + H2O [cytosol] + KDO(2)-lipid (A) [periplasm] → ADP [cytosol] + H+ [cytosol] + Phosphate [cytosol] + KDO(2)-lipid (A) [extracellular space] | several | - | - | -
S7PI: Sedoheptulose 7-phosphate isomerase | Sedoheptulose 7-phosphate → D-Glycero-D-manno-heptose 7-phosphate | cytosol | 5.3.1.28 | hexR [WP_043572968_1] or gmhA [WP_043575085_1] or U6151_RS03190 [WP_043581041_1] | -
GMHEPK: D-glycero-D-manno-heptose 7-phosphate kinase | ATP + D-Glycero-D-manno-heptose 7-phosphate → ADP + D-Glycero-D-manno-heptose 1,7-bisphosphate + H+ | cytosol | - | rfaE2 [WP_043578882_1] or WP_076098298.1 | -
GMHEPPA: D-glycero-D-manno-heptose 1,7-bisphosphate phosphatase | D-Glycero-D-manno-heptose 1,7-bisphosphate + H2O → D-Glycero-D-manno-heptose 1-phosphate + Phosphate | cytosol | - | - | -
GMHEPAT: D-glycero-D-manno-hepose 1-phosphate adenyltransferase | ATP + D-Glycero-D-manno-heptose 1-phosphate + H+ → ADP-D-glycero-D-manno-heptose + Diphosphate | cytosol | 2.7.7.70 | rfaE2 [WP_043578882_1] or WP_076098298.1 | -
AGMHE: ADP-D-glycero-D-manno-heptose epimerase | ADP-D-glycero-D-manno-heptose → ADP-L-glycero-D-manno-heptose | cytosol | 5.1.3.20 | WP_065202842.1 | -
UDPGDC: UDP-glucuronate C-4'' decarboxylase | NAD+ + UDP-D-glucuronate → CO2 + NADH + UDP-4-keto-pyranose | cytosol | 1.1.1.305 | U6151_RS03575 [WP_047248609_1] or WP_065202119.1 or U6151_RS20725 [WP_080509334_1] | -
UDPKAAT: UDP-4''-ketopentose:UDP-4-amino-4-deoxy-L-arabinose aminotransferase | L-Glutamate + UDP-4-keto-pyranose ⇌ 2-Oxoglutarate + Uridine 5''-diphospho-{beta}-4-deoxy-4-amino-L-arabinose | cytosol | 2.6.1.87 | U6151_RS21235 [WP_043579490_1] or WP_047237495.1 or WP_047258255.1 | -
ULA4NFT: UDP-L-Ara4N formyltransferase | 10-Formyltetrahydrofolate + Uridine 5''-diphospho-{beta}-4-deoxy-4-amino-L-arabinose → H+ + 5,6,7,8-Tetrahydrofolate + Uridine 5''-diphospho-{beta}-4-deoxy-4-formamido-L-arabinose | cytosol | 2.1.2.13 | WP_065202119.1 or U6151_RS20725 [WP_080509334_1] | -